Clusters of the STRING functional association network
Organism: Phaseolus vulgaris

Villin headpiece domain, and Purple acid phosphatase, Fn3-like domain: V7B2V3_PHAVU, V7B9W1_PHAVU, V7BI54_PHAVU, V7C6D6_PHAVU, V7CVJ1_PHAVU
Probable inactive purple acid phosphatase 14/16/28/29, and Bifunctional inhibitor/plant lipid transfer protein/seed storage helical domain: V7ARP2_PHAVU, V7ASZ9_PHAVU, V7AYP4_PHAVU, V7AZN5_PHAVU, V7C2D5_PHAVU, V7CZC7_PHAVU
Inositol-polyphosphate 5-phosphatase activity, and UspA: V7C972_PHAVU, V7CI93_PHAVU, V7CJL5_PHAVU, V7CML7_PHAVU, V7CQT3_PHAVU
Peptidase S8, subtilisin-related, and Degradation of the extracellular matrix: V7AEE5_PHAVU, V7AG04_PHAVU, V7AL08_PHAVU, V7ALR5_PHAVU, V7ANR7_PHAVU, V7AP10_PHAVU, V7AQQ3_PHAVU, V7AR15_PHAVU, V7ARS4_PHAVU, V7AT31_PHAVU, V7AV25_PHAVU, V7B1I3_PHAVU, V7B1M2_PHAVU, V7B267_PHAVU, V7B2Z9_PHAVU, V7B5E2_PHAVU, V7B6Y2_PHAVU, V7B7G0_PHAVU, V7B7G5_PHAVU, V7B7G9_PHAVU, V7B7N0_PHAVU, V7B865_PHAVU, V7B8B8_PHAVU, V7B8C2_PHAVU, V7B9Q8_PHAVU, V7B9U5_PHAVU, V7BAD9_PHAVU, V7BAE4_PHAVU, V7BBH1_PHAVU, V7BBH4_PHAVU, V7BIG9_PHAVU, V7BIT4_PHAVU, V7BIT8_PHAVU, V7BIU2_PHAVU, V7BIY4_PHAVU, V7BIZ4_PHAVU, V7BLG9_PHAVU, V7BLH4_PHAVU, V7BLI3_PHAVU, V7BMR3_PHAVU, V7BMR9_PHAVU, V7BRN9_PHAVU, V7C497_PHAVU, V7C6B5_PHAVU, V7C999_PHAVU, V7C9P7_PHAVU, V7CDT8_PHAVU, V7CF53_PHAVU, V7CG86_PHAVU, V7CGP1_PHAVU, V7CH34_PHAVU, V7CH92_PHAVU, V7CKS7_PHAVU, V7CMA2_PHAVU, V7CMM1_PHAVU, V7CN74_PHAVU, V7CRP7_PHAVU
Degradation of the extracellular matrix, and Peptidase S8, subtilisin-related: V7AEE5_PHAVU, V7AG04_PHAVU, V7AL08_PHAVU, V7ALR5_PHAVU, V7AP10_PHAVU, V7AR15_PHAVU, V7ARS4_PHAVU, V7AT31_PHAVU, V7AV25_PHAVU, V7B1M2_PHAVU, V7B267_PHAVU, V7B5E2_PHAVU, V7B6Y2_PHAVU, V7B7G0_PHAVU, V7B7G5_PHAVU, V7B7G9_PHAVU, V7B7N0_PHAVU, V7B865_PHAVU, V7B8B8_PHAVU, V7B8C2_PHAVU, V7B9Q8_PHAVU, V7B9U5_PHAVU, V7BAD9_PHAVU, V7BAE4_PHAVU, V7BBH1_PHAVU, V7BBH4_PHAVU, V7BIG9_PHAVU, V7BIT4_PHAVU, V7BIT8_PHAVU, V7BIU2_PHAVU, V7BIY4_PHAVU, V7BIZ4_PHAVU, V7BLG9_PHAVU, V7BLH4_PHAVU, V7BLI3_PHAVU, V7BMR3_PHAVU, V7BMR9_PHAVU, V7C497_PHAVU, V7C6B5_PHAVU, V7C999_PHAVU, V7C9P7_PHAVU, V7CDT8_PHAVU, V7CF53_PHAVU, V7CG86_PHAVU, V7CGP1_PHAVU, V7CH34_PHAVU, V7CH92_PHAVU, V7CKS7_PHAVU, V7CMA2_PHAVU, V7CMM1_PHAVU, V7CN74_PHAVU, V7CRP7_PHAVU
Degradation of the extracellular matrix, and ATF6 (ATF6-alpha) activates chaperones: V7AEE5_PHAVU, V7ALR5_PHAVU, V7AR15_PHAVU, V7AT31_PHAVU, V7B1M2_PHAVU, V7B267_PHAVU, V7B5E2_PHAVU, V7B6Y2_PHAVU, V7B865_PHAVU, V7B9Q8_PHAVU, V7B9U5_PHAVU, V7BIT4_PHAVU, V7BIT8_PHAVU, V7BIU2_PHAVU, V7BIY4_PHAVU, V7BIZ4_PHAVU, V7BLH4_PHAVU, V7BLI3_PHAVU, V7BMR9_PHAVU, V7C497_PHAVU, V7C6B5_PHAVU, V7C999_PHAVU, V7C9P7_PHAVU, V7CDT8_PHAVU, V7CF53_PHAVU, V7CG86_PHAVU, V7CGP1_PHAVU, V7CH34_PHAVU, V7CH92_PHAVU, V7CKS7_PHAVU, V7CN74_PHAVU
Mixed, incl. Degradation of the extracellular matrix, and ATF6 (ATF6-alpha) activates chaperones: V7AEE5_PHAVU, V7ALR5_PHAVU, V7AR15_PHAVU, V7AT31_PHAVU, V7B1M2_PHAVU, V7B267_PHAVU, V7B5E2_PHAVU, V7B6Y2_PHAVU, V7B9Q8_PHAVU, V7B9U5_PHAVU, V7BIT8_PHAVU, V7BIU2_PHAVU, V7BIZ4_PHAVU, V7BLH4_PHAVU, V7C497_PHAVU, V7C6B5_PHAVU, V7C999_PHAVU, V7C9P7_PHAVU, V7CDT8_PHAVU, V7CF53_PHAVU, V7CG86_PHAVU, V7CGP1_PHAVU, V7CH34_PHAVU, V7CH92_PHAVU, V7CKS7_PHAVU, V7CN74_PHAVU
Mixed, incl. ATF6 (ATF6-alpha) activates chaperones, and NPC1-like: V7AEE5_PHAVU, V7AR15_PHAVU, V7B1M2_PHAVU, V7B267_PHAVU, V7B5E2_PHAVU, V7B6Y2_PHAVU, V7B9Q8_PHAVU, V7B9U5_PHAVU, V7BIU2_PHAVU, V7BIZ4_PHAVU, V7BLH4_PHAVU, V7C6B5_PHAVU, V7C999_PHAVU, V7C9P7_PHAVU, V7CF53_PHAVU, V7CG86_PHAVU, V7CH34_PHAVU, V7CN74_PHAVU
Mixed, incl. ATF6 (ATF6-alpha) activates chaperones, and NPC1-like: V7AEE5_PHAVU, V7AR15_PHAVU, V7B1M2_PHAVU, V7B267_PHAVU, V7B9Q8_PHAVU, V7BIU2_PHAVU, V7C6B5_PHAVU, V7C999_PHAVU, V7C9P7_PHAVU, V7CF53_PHAVU, V7CG86_PHAVU, V7CN74_PHAVU
NPC1-like, and Signaling by ALK: V7AR15_PHAVU, V7B1M2_PHAVU, V7B9Q8_PHAVU, V7C6B5_PHAVU, V7C999_PHAVU, V7CG86_PHAVU
Peptidase S8, subtilisin, His-active site, and Subtilisin-like protease: V7AG04_PHAVU, V7AL08_PHAVU, V7AP10_PHAVU, V7ARS4_PHAVU, V7B7G0_PHAVU, V7B7G5_PHAVU, V7B7G9_PHAVU, V7B7N0_PHAVU, V7B8B8_PHAVU, V7B8C2_PHAVU, V7BAD9_PHAVU, V7BAE4_PHAVU, V7BBH1_PHAVU, V7BBH4_PHAVU, V7CMA2_PHAVU, V7CMM1_PHAVU, V7CRP7_PHAVU
Peptidase S8, subtilisin, His-active site, and Subtilisin-like protease: V7AL08_PHAVU, V7B7G0_PHAVU, V7B7G5_PHAVU, V7B7G9_PHAVU, V7B7N0_PHAVU, V7B8B8_PHAVU, V7BAD9_PHAVU, V7BAE4_PHAVU, V7CMM1_PHAVU, V7CRP7_PHAVU
Subtilisin-like protease: V7B7G9_PHAVU, V7B7N0_PHAVU, V7BAD9_PHAVU, V7CMM1_PHAVU, V7CRP7_PHAVU
Subtilisin-like protease: V7AG04_PHAVU, V7AP10_PHAVU, V7ARS4_PHAVU, V7BBH1_PHAVU, V7CMA2_PHAVU
Mixed, incl. Stimuli-sensing channels, and TraB/PryY-like: V7AE40_PHAVU, V7AG78_PHAVU, V7AIF3_PHAVU, V7AVG0_PHAVU, V7AVP9_PHAVU, V7AWP0_PHAVU, V7B8G0_PHAVU, V7B9I9_PHAVU, V7BB06_PHAVU, V7BBW4_PHAVU, V7BG22_PHAVU, V7BJD2_PHAVU, V7BK68_PHAVU, V7BKR5_PHAVU, V7BMG4_PHAVU, V7BMH0_PHAVU, V7BRB6_PHAVU, V7C590_PHAVU, V7C704_PHAVU, V7CAL7_PHAVU, V7CE72_PHAVU, V7CEB8_PHAVU, V7CSB0_PHAVU, V7CY74_PHAVU
Stimuli-sensing channels, and TraB/PryY-like: V7AVP9_PHAVU, V7AWP0_PHAVU, V7B8G0_PHAVU, V7B9I9_PHAVU, V7BB06_PHAVU, V7BBW4_PHAVU, V7BJD2_PHAVU, V7BKR5_PHAVU, V7BMG4_PHAVU, V7BMH0_PHAVU, V7C590_PHAVU, V7C704_PHAVU, V7CE72_PHAVU, V7CEB8_PHAVU, V7CSB0_PHAVU, V7CY74_PHAVU
Stimuli-sensing channels, and Basic leucine-zipper C terminal: V7AWP0_PHAVU, V7BB06_PHAVU, V7BBW4_PHAVU, V7BJD2_PHAVU, V7BKR5_PHAVU, V7BMG4_PHAVU, V7C590_PHAVU, V7C704_PHAVU, V7CSB0_PHAVU, V7CY74_PHAVU
Mixed, incl. Zinc-finger of C2H2 type, and Glycerophospholipid catabolic process: V7AWP0_PHAVU, V7BBW4_PHAVU, V7BJD2_PHAVU, V7C590_PHAVU, V7C704_PHAVU
Mixed, incl. TraB/PryY-like, and Thiosulfate transport: V7AVP9_PHAVU, V7B9I9_PHAVU, V7BMH0_PHAVU, V7CE72_PHAVU, V7CEB8_PHAVU
TraB/PryY-like, and Outer mitochondrial membrane protein complex: V7AG78_PHAVU, V7AIF3_PHAVU, V7AVG0_PHAVU, V7BK68_PHAVU, V7CAL7_PHAVU
Mixed, incl. Late embryogenesis abundant protein 1/2/D7, and Respiratory chain complex II assembly: V7ADV0_PHAVU, V7AES8_PHAVU, V7AP05_PHAVU, V7ASE0_PHAVU, V7AYY8_PHAVU, V7B0D3_PHAVU, V7B0I7_PHAVU, V7B4Z3_PHAVU, V7BE63_PHAVU, V7BE80_PHAVU, V7BEK9_PHAVU, V7BEU1_PHAVU, V7BEU5_PHAVU, V7BKX7_PHAVU, V7BT50_PHAVU, V7BT86_PHAVU, V7BV54_PHAVU, V7BVU5_PHAVU, V7BZU1_PHAVU, V7BZW0_PHAVU, V7C236_PHAVU, V7C2B9_PHAVU, V7C2I1_PHAVU, V7C395_PHAVU, V7C3F6_PHAVU, V7C633_PHAVU, V7C8I5_PHAVU, V7C8L1_PHAVU, V7CD26_PHAVU, V7CER6_PHAVU, V7CFG3_PHAVU, V7CH43_PHAVU, V7CHY2_PHAVU, V7CI98_PHAVU, V7CJH8_PHAVU, V7CJS4_PHAVU, V7CKM2_PHAVU, V7CM17_PHAVU, V7CNG8_PHAVU, V7CPR0_PHAVU, V7CS20_PHAVU, V7CSF1_PHAVU, V7CW88_PHAVU, V7CXD3_PHAVU
Mostly uncharacterized, incl. Respiratory chain complex II assembly, and Protein SCAI: V7ADV0_PHAVU, V7AES8_PHAVU, V7AP05_PHAVU, V7ASE0_PHAVU, V7AYY8_PHAVU, V7B0I7_PHAVU, V7B4Z3_PHAVU, V7BE63_PHAVU, V7BE80_PHAVU, V7BEU1_PHAVU, V7BKX7_PHAVU, V7BT50_PHAVU, V7BV54_PHAVU, V7BVU5_PHAVU, V7C395_PHAVU, V7C633_PHAVU, V7C8I5_PHAVU, V7C8L1_PHAVU, V7CD26_PHAVU, V7CH43_PHAVU, V7CHY2_PHAVU, V7CI98_PHAVU, V7CJH8_PHAVU, V7CJS4_PHAVU, V7CPR0_PHAVU, V7CS20_PHAVU, V7CSF1_PHAVU, V7CW88_PHAVU, V7CXD3_PHAVU
Mixed, incl. Respiratory chain complex II assembly, and Protein SCAI: V7ADV0_PHAVU, V7AES8_PHAVU, V7AP05_PHAVU, V7ASE0_PHAVU, V7AYY8_PHAVU, V7B0I7_PHAVU, V7BE63_PHAVU, V7BE80_PHAVU, V7BEU1_PHAVU, V7BKX7_PHAVU, V7BT50_PHAVU, V7BV54_PHAVU, V7BVU5_PHAVU, V7C395_PHAVU, V7C633_PHAVU, V7C8L1_PHAVU, V7CI98_PHAVU, V7CJS4_PHAVU, V7CPR0_PHAVU, V7CS20_PHAVU, V7CSF1_PHAVU, V7CW88_PHAVU, V7CXD3_PHAVU
Mixed, incl. Respiratory chain complex II assembly, and Phytosulfokine: V7ADV0_PHAVU, V7AES8_PHAVU, V7ASE0_PHAVU, V7AYY8_PHAVU, V7B0I7_PHAVU, V7BE63_PHAVU, V7BEU1_PHAVU, V7BKX7_PHAVU, V7BT50_PHAVU, V7BV54_PHAVU, V7BVU5_PHAVU, V7C633_PHAVU, V7C8L1_PHAVU, V7CI98_PHAVU, V7CW88_PHAVU, V7CXD3_PHAVU
Mixed, incl. DVL family, and Phytosulfokine: V7ADV0_PHAVU, V7AES8_PHAVU, V7ASE0_PHAVU, V7B0I7_PHAVU, V7BEU1_PHAVU, V7BT50_PHAVU, V7BV54_PHAVU, V7BVU5_PHAVU, V7C8L1_PHAVU, V7CW88_PHAVU
Mixed, incl. DVL family, and Response to nematode: V7ADV0_PHAVU, V7ASE0_PHAVU, V7BEU1_PHAVU, V7BT50_PHAVU, V7BV54_PHAVU
Pectin catabolic process, and Parallel beta-helix repeat: V7ACT2_PHAVU, V7AD35_PHAVU, V7ANF1_PHAVU, V7AQ38_PHAVU, V7ARI2_PHAVU, V7AYU4_PHAVU, V7AZH5_PHAVU, V7B013_PHAVU, V7B0G7_PHAVU, V7B122_PHAVU, V7B211_PHAVU, V7B2B6_PHAVU, V7B398_PHAVU, V7B3T8_PHAVU, V7B4Q0_PHAVU, V7B7G6_PHAVU, V7B9Y9_PHAVU, V7BC08_PHAVU, V7BD44_PHAVU, V7BEG9_PHAVU, V7BFX4_PHAVU, V7BGJ7_PHAVU, V7BGT2_PHAVU, V7BGX8_PHAVU, V7BH80_PHAVU, V7BHF7_PHAVU, V7BIN3_PHAVU, V7BKF6_PHAVU, V7BLD4_PHAVU, V7BP11_PHAVU, V7BPN6_PHAVU, V7BS54_PHAVU, V7BXL2_PHAVU, V7BYY3_PHAVU, V7C0A3_PHAVU, V7C0J9_PHAVU, V7C1M3_PHAVU, V7C1N2_PHAVU, V7C1P5_PHAVU, V7C280_PHAVU, V7C474_PHAVU, V7C5D5_PHAVU, V7C6P9_PHAVU, V7C6T1_PHAVU, V7C751_PHAVU, V7CAC3_PHAVU, V7CB89_PHAVU, V7CCA0_PHAVU, V7CF11_PHAVU, V7CHP5_PHAVU, V7CJ37_PHAVU, V7CJW4_PHAVU, V7CKC9_PHAVU, V7CSE4_PHAVU, V7CVM9_PHAVU, V7CXF0_PHAVU, V7D013_PHAVU, V7D0B7_PHAVU, V7D2G5_PHAVU
Protein SCAI, and Chloroplast protein-transporting ATPase activity: V7AP05_PHAVU, V7CJS4_PHAVU, V7CPR0_PHAVU, V7CS20_PHAVU, V7CSF1_PHAVU
Mixed, incl. PHO1, SPX domain, and Peptidase M10A, catalytic domain: V7B4Z3_PHAVU, V7C8I5_PHAVU, V7CH43_PHAVU, V7CHY2_PHAVU, V7CJH8_PHAVU
Mixed, incl. Late embryogenesis abundant protein 1/2/D7, and Histone H3-K9 dimethylation: V7B0D3_PHAVU, V7BEK9_PHAVU, V7BEU5_PHAVU, V7BT86_PHAVU, V7BZU1_PHAVU, V7BZW0_PHAVU, V7C236_PHAVU, V7C2B9_PHAVU, V7C2I1_PHAVU, V7C3F6_PHAVU, V7CER6_PHAVU, V7CFG3_PHAVU, V7CKM2_PHAVU, V7CM17_PHAVU, V7CNG8_PHAVU
Pectin catabolic process, and Parallel beta-helix repeat: V7ACT2_PHAVU, V7AD35_PHAVU, V7ANF1_PHAVU, V7AQ38_PHAVU, V7ARI2_PHAVU, V7AYU4_PHAVU, V7AZH5_PHAVU, V7B013_PHAVU, V7B0G7_PHAVU, V7B122_PHAVU, V7B211_PHAVU, V7B2B6_PHAVU, V7B398_PHAVU, V7B4Q0_PHAVU, V7B7G6_PHAVU, V7B9Y9_PHAVU, V7BC08_PHAVU, V7BD44_PHAVU, V7BEG9_PHAVU, V7BFX4_PHAVU, V7BGJ7_PHAVU, V7BH80_PHAVU, V7BHF7_PHAVU, V7BIN3_PHAVU, V7BKF6_PHAVU, V7BLD4_PHAVU, V7BP11_PHAVU, V7BPN6_PHAVU, V7BS54_PHAVU, V7BXL2_PHAVU, V7BYY3_PHAVU, V7C0A3_PHAVU, V7C0J9_PHAVU, V7C1P5_PHAVU, V7C280_PHAVU, V7C474_PHAVU, V7C5D5_PHAVU, V7C6P9_PHAVU, V7C6T1_PHAVU, V7C751_PHAVU, V7CAC3_PHAVU, V7CB89_PHAVU, V7CCA0_PHAVU, V7CF11_PHAVU, V7CHP5_PHAVU, V7CJ37_PHAVU, V7CJW4_PHAVU, V7CKC9_PHAVU, V7CSE4_PHAVU, V7CVM9_PHAVU, V7CXF0_PHAVU, V7D0B7_PHAVU, V7D2G5_PHAVU
Histone H3-K9 dimethylation, and Late embryogenesis abundant protein 1/2/D7: V7BEK9_PHAVU, V7BT86_PHAVU, V7BZW0_PHAVU, V7C2I1_PHAVU, V7CM17_PHAVU
Mixed, incl. Late embryogenesis abundant protein 1/2/D7, and Regulation of seed germination: V7B0D3_PHAVU, V7BEU5_PHAVU, V7CER6_PHAVU, V7CFG3_PHAVU, V7CKM2_PHAVU, V7CNG8_PHAVU
Pectin catabolic process, and Parallel beta-helix repeat: V7ACT2_PHAVU, V7AD35_PHAVU, V7ANF1_PHAVU, V7AQ38_PHAVU, V7ARI2_PHAVU, V7AYU4_PHAVU, V7AZH5_PHAVU, V7B013_PHAVU, V7B0G7_PHAVU, V7B122_PHAVU, V7B211_PHAVU, V7B398_PHAVU, V7B4Q0_PHAVU, V7B7G6_PHAVU, V7B9Y9_PHAVU, V7BC08_PHAVU, V7BD44_PHAVU, V7BEG9_PHAVU, V7BFX4_PHAVU, V7BGJ7_PHAVU, V7BH80_PHAVU, V7BIN3_PHAVU, V7BLD4_PHAVU, V7BP11_PHAVU, V7BPN6_PHAVU, V7BS54_PHAVU, V7BXL2_PHAVU, V7BYY3_PHAVU, V7C0J9_PHAVU, V7C1P5_PHAVU, V7C280_PHAVU, V7C474_PHAVU, V7C5D5_PHAVU, V7C6P9_PHAVU, V7C6T1_PHAVU, V7C751_PHAVU, V7CAC3_PHAVU, V7CB89_PHAVU, V7CCA0_PHAVU, V7CHP5_PHAVU, V7CJ37_PHAVU, V7CJW4_PHAVU, V7CKC9_PHAVU, V7CVM9_PHAVU, V7CXF0_PHAVU, V7D0B7_PHAVU, V7D2G5_PHAVU
Phosphoprotein: RR1, V7AKJ4_PHAVU, V7ARY0_PHAVU, V7ASM5_PHAVU, V7AU67_PHAVU, V7AVC6_PHAVU, V7AWB7_PHAVU, V7AXA8_PHAVU, V7AY98_PHAVU, V7BDN5_PHAVU, V7BIH3_PHAVU, V7BJ51_PHAVU, V7BQE0_PHAVU, V7BS08_PHAVU, V7BV84_PHAVU, V7BZW5_PHAVU, V7C0D8_PHAVU, V7C7G6_PHAVU, V7C9V9_PHAVU, V7CB54_PHAVU, V7CBR1_PHAVU, V7CEP1_PHAVU, V7CKM0_PHAVU, V7CKN6_PHAVU, V7CT71_PHAVU, V7CVB1_PHAVU, V7CWP9_PHAVU, V7CWV2_PHAVU, V7CZL0_PHAVU, V7D0C0_PHAVU, V7D208_PHAVU
Phosphoprotein: RR1, V7ARY0_PHAVU, V7ASM5_PHAVU, V7AU67_PHAVU, V7AWB7_PHAVU, V7AXA8_PHAVU, V7AY98_PHAVU, V7BIH3_PHAVU, V7BJ51_PHAVU, V7BQE0_PHAVU, V7BS08_PHAVU, V7BZW5_PHAVU, V7C0D8_PHAVU, V7C7G6_PHAVU, V7C9V9_PHAVU, V7CBR1_PHAVU, V7CEP1_PHAVU, V7CKM0_PHAVU, V7CKN6_PHAVU, V7CT71_PHAVU, V7CWP9_PHAVU, V7CWV2_PHAVU, V7D208_PHAVU
Signal transduction histidine kinase, phosphotransfer (Hpt) domain, and CHASE domain: V7ARY0_PHAVU, V7ASM5_PHAVU, V7AU67_PHAVU, V7AXA8_PHAVU, V7AY98_PHAVU, V7BIH3_PHAVU, V7BJ51_PHAVU, V7BS08_PHAVU, V7BZW5_PHAVU, V7C0D8_PHAVU, V7C7G6_PHAVU, V7CBR1_PHAVU, V7CKM0_PHAVU, V7CKN6_PHAVU, V7CT71_PHAVU, V7CWV2_PHAVU, V7D208_PHAVU
Signal transduction histidine kinase, phosphotransfer (Hpt) domain, and Response regulator B-type, plant: V7ASM5_PHAVU, V7AXA8_PHAVU, V7AY98_PHAVU, V7BIH3_PHAVU, V7BJ51_PHAVU, V7BS08_PHAVU, V7C0D8_PHAVU, V7C7G6_PHAVU, V7CBR1_PHAVU, V7CKM0_PHAVU, V7CT71_PHAVU, V7D208_PHAVU
CHASE domain, and Signal transduction histidine kinase, phosphotransfer (Hpt) domain: V7ASM5_PHAVU, V7BS08_PHAVU, V7C0D8_PHAVU, V7C7G6_PHAVU, V7CBR1_PHAVU, V7CT71_PHAVU
Pentose and glucuronate interconversions: V7ACT2_PHAVU, V7AD35_PHAVU, V7ANF1_PHAVU, V7AQ38_PHAVU, V7AYU4_PHAVU, V7AZH5_PHAVU, V7B013_PHAVU, V7B0G7_PHAVU, V7B122_PHAVU, V7B211_PHAVU, V7B398_PHAVU, V7B4Q0_PHAVU, V7B7G6_PHAVU, V7B9Y9_PHAVU, V7BC08_PHAVU, V7BD44_PHAVU, V7BEG9_PHAVU, V7BFX4_PHAVU, V7BGJ7_PHAVU, V7BH80_PHAVU, V7BIN3_PHAVU, V7BLD4_PHAVU, V7BPN6_PHAVU, V7BXL2_PHAVU, V7BYY3_PHAVU, V7C0J9_PHAVU, V7C280_PHAVU, V7C474_PHAVU, V7C5D5_PHAVU, V7C6P9_PHAVU, V7C6T1_PHAVU, V7C751_PHAVU, V7CAC3_PHAVU, V7CB89_PHAVU, V7CHP5_PHAVU, V7CJW4_PHAVU, V7CKC9_PHAVU, V7CVM9_PHAVU, V7CXF0_PHAVU, V7D0B7_PHAVU, V7D2G5_PHAVU
